Organism: Nocardia cerradoensis. Proteins placed by automatic annotation (unreviewed entries).

Sub-pathway: cob(II)yrinate a,c-diamide from precorrin-2 (aerobic route)
Step 9 of 10: hydrogenobyrinic acid a,c-diamide synthase (glutamine-hydrolyzing) (EC 6.3.5.9). Genes: cobB_1 (B7C42_00741, A0A231HFW9)
  hydrogenobyrinate + 2 L-glutamine + 2 ATP + 2 H2O = hydrogenobyrinate a,c-diamide + 2 L-glutamate + 2 ADP + 2 phosphate + 2 H(+) [RHEA:12544]

Sub-pathway: adenosylcobalamin from cob(II)yrinate a,c-diamide
Step 2 of 7: corrinoid adenosyltransferase (EC 2.5.1.17). Genes: B7C42_07740 (A0A231GUK3)
  2 cob(II)yrinate a,c diamide + reduced [electron-transfer flavoprotein] + 2 ATP = 2 adenosylcob(III)yrinate a,c-diamide + 2 triphosphate + oxidized [electron-transfer flavoprotein] + 3 H(+) [RHEA:11528]
  2 cob(II)alamin + reduced [electron-transfer flavoprotein] + 2 ATP = 2 adenosylcob(III)alamin + 2 triphosphate + oxidized [electron-transfer flavoprotein] + 3 H(+) [RHEA:28671]
Step 7 of 7: adenosylcobinamide-GDP ribazoletransferase (EC 2.7.8.26). Genes: cobS_2 (B7C42_08296, A0A231GSN4)
  alpha-ribazole + adenosylcob(III)inamide-GDP = adenosylcob(III)alamin + GMP + H(+) [RHEA:16049]
  alpha-ribazole 5'-phosphate + adenosylcob(III)inamide-GDP = adenosylcob(III)alamin 5'-phosphate + GMP + H(+) [RHEA:23560]
Step 7 of 7: adenosylcobinamide-GDP ribazoletransferase (EC 2.7.8.26). Genes: cobS_1 (B7C42_03617, A0A231H5B4)
  alpha-ribazole 5'-phosphate + adenosylcob(III)inamide-GDP = adenosylcob(III)alamin 5'-phosphate + GMP + H(+) [RHEA:23560]
  alpha-ribazole + adenosylcob(III)inamide-GDP = adenosylcob(III)alamin + GMP + H(+) [RHEA:16049]

Not placed at a step:
Member: nicotinate-nucleotide--dimethylbenzimidazole phosphoribosyltransferase (EC 2.4.2.21). Genes: cobT (B7C42_03616, A0A231H5D9)
  5,6-dimethylbenzimidazole + nicotinate beta-D-ribonucleotide = alpha-ribazole 5'-phosphate + nicotinate + H(+) [RHEA:11196]
Other members. Genes: cobK (B7C42_06261, A0A231GYE8), cobH (B7C42_06263, A0A231GYH4), cobIJ (B7C42_06262, A0A231GYM0), cobL (B7C42_04796, A0A231H235), cobM (B7C42_04199, A0A231H549), cobD (B7C42_02757, A0A231H707), cobQ_1 (B7C42_00732, A0A231HFX8)

Pathway: adenosylcobalamin biosynthesis (cofactor biosynthesis) in Nocardia cerradoensis.
